MapMan bin: Cell wall > lignin
Species: Galdieria sulphuraria
Database: MapMan bin assignment (Mercator4 X4, Ensembl Plants 39)
Identifier: 21.6
Parent bin: Cell wall
Child terms with annotated genes: Cell wall > lignin > monolignol synthesis (1)

Cell wall > lignin > monolignol synthesis (1):
- Gasu_64990 (O-methyltransferase)
